Chondroitin sulfate biosynthesis in Drosophila simulans

Class: Glycan metabolism. Proteins placed by automatic annotation (unreviewed entries).

Member: protein xylosyltransferase (EC 2.4.2.26). Genes: Dsim\oxt (Dsim_GD13401, B4QN38), xt (Q2KT98)
  L-seryl-[protein] + UDP-alpha-D-xylose = 3-O-(beta-D-xylosyl)-L-seryl-[protein] + UDP + H(+) [RHEA:50192]
